# Protein modification > phosphorylation > CK kinase superfamily

Organism: Galdieria sulphuraria
Source: MapMan bin assignment (Mercator4 X4, Ensembl Plants 39)

Protein modification > phosphorylation > CK kinase superfamily > CKL protein kinase (2):
Gasu_10340, Gasu_20170

Protein modification > phosphorylation > CK kinase superfamily > MLK protein kinase (1):
Gasu_23440

Identifier: 18.8.4
Parent bin: Protein modification > phosphorylation
Child terms with annotated genes: Protein modification > phosphorylation > CK kinase superfamily > CKL protein kinase (2); Protein modification > phosphorylation > CK kinase superfamily > MLK protein kinase (1)
